# Nitrogen metabolism - Deinococcus soli (ex Cha et al. 2016)
KEGG pathway dch00910
Organism: Deinococcus soli (ex Cha et al. 2016) (Prokaryotes > Bacteria > Deinococcota > Deinococcus)
Derived from the reference map by orthology, which does not show that the pathway is active here.
Only part of this genome's gene assignments is listed here.
Class: Metabolism > Energy metabolism

[Reactions]
  Ammonia => L-Glutamine. ATP + L-Glutamate + Ammonia <=> ADP + Orthophosphate + L-Glutamine (R00253, EC 6.3.1.2). Catalysed by glutamine synthetase: SY84_14330, SY84_14335.
  L-Glutamate <=> Ammonia. L-Glutamate + NAD+ + H2O <=> 2-Oxoglutarate + Ammonia + NADH + H+ (R00243, EC 1.4.1.3). Catalysed by glutamate dehydrogenase (NAD(P)+): SY84_10835, SY84_10840.
  L-Glutamate <=> Ammonia. L-Glutamate + NADP+ + H2O <=> 2-Oxoglutarate + Ammonia + NADPH + H+ (R00248, EC 1.4.1.13, 1.4.1.3). Catalysed by glutamate dehydrogenase (NAD(P)+): SY84_10835, SY84_10840; glutamate synthase (NADPH) large chain: SY84_06950; glutamate synthase (NADPH) small chain: gltD (SY84_06945).
  L-Glutamine => L-Glutamate. 2 L-Glutamate + NADP+ <=> L-Glutamine + 2-Oxoglutarate + NADPH + H+ (R00114, EC 1.4.1.13). Catalysed by glutamate synthase (NADPH) large chain: SY84_06950; glutamate synthase (NADPH) small chain: gltD.
  CO2 => HCO3-. HCO3- + H+ <=> CO2 + H2O (R10092, EC 4.2.1.1). Catalysed by carbonic anhydrase: SY84_09345.
  2-Nitropropane => Nitrite. Ethylnitronate + Oxygen + Reduced FMN <=> Acetaldehyde + Nitrite + FMN + H2O (R00025, EC 1.13.12.16). Catalysed by nitronate monooxygenase: SY84_00675.
